Heme A biosynthesis in Lacicoccus alkaliphilus DSM 16010

Class: Porphyrin-containing compound metabolism. Proteins placed by automatic annotation (unreviewed entries).

Sub-pathway: heme A from heme O
Step 1 of 1: heme a synthase (EC 1.17.99.9). Genes: ctaA (SAMN02745189_00801, A0A1M7CKR3)
  Fe(II)-heme o + 2 A + H2O = Fe(II)-heme a + 2 AH2 [RHEA:63388]
